Organism: Vanilla planifolia
Source: MapMan bin assignment (PLAZA 5.0)

Auxin efflux transporter (11):
HPP92_000348, HPP92_000349, HPP92_000416, HPP92_007669, HPP92_007670, HPP92_007998, HPP92_008053, HPP92_013907, HPP92_020630, HPP92_023482, HPP92_023483

Auxin transporter (12):
HPP92_022735, HPP92_019764, HPP92_022738, HPP92_022536, HPP92_022545, HPP92_007462, HPP92_027369, HPP92_022535, HPP92_014357, HPP92_022737, HPP92_027789, HPP92_022546

MapMan bin: Solute transport > carrier-mediated transport > BART superfamily > AEC family
Identifier: 24.2.5.2
Parent bin: Solute transport > carrier-mediated transport > BART superfamily
Child terms with annotated genes: Solute transport > carrier-mediated transport > BART superfamily > AEC family > auxin efflux transporter (PIN) (11); Solute transport > carrier-mediated transport > BART superfamily > AEC family > auxin transporter (PILS) (12)
